Organism: Helianthus annuus
Source: MapMan bin assignment (PLAZA 5.0)

Carboxyltransferase subunit alpha (3):
HanXRQChr10g0291431, HanXRQChr10g0286971, HanXRQChr15g0463991

Carboxyltransferase subunit beta (7):
HanXRQChr10g0284231, HanXRQChr02g0044911, HanXRQCPg0580021, HanXRQChr10g0283541, HanXRQChr11g0326811, HanXRQChr10g0289251, HanXRQChr01g0020371

BC-BCCP-BADC subcomplex (8):
HanXRQChr09g0270201, HanXRQChr02g0042491, HanXRQChr17g0565491, HanXRQChr05g0157241, HanXRQChr01g0028581, HanXRQChr15g0463881, HanXRQChr14g0458781, HanXRQChr16g0502301

MapMan bin: Lipid metabolism > fatty acid biosynthesis > acetyl-CoA carboxylation > polymeric acetyl-CoA carboxylase complex
Identifier: 5.1.3.2
Parent bin: Lipid metabolism > fatty acid biosynthesis > acetyl-CoA carboxylation
Child terms with annotated genes: Lipid metabolism > fatty acid biosynthesis > acetyl-CoA carboxylation > polymeric acetyl-CoA carboxylase complex > carboxyltransferase subunit alpha (3); Lipid metabolism > fatty acid biosynthesis > acetyl-CoA carboxylation > polymeric acetyl-CoA carboxylase complex > carboxyltransferase subunit beta (7); Lipid metabolism > fatty acid biosynthesis > acetyl-CoA carboxylation > polymeric acetyl-CoA carboxylase complex > BC-BCCP-BADC subcomplex (8)
